Carbon fixation pathways in prokaryotes - Halobacillus amylolyticus
KEGG pathway hamy00720
Organism: Halobacillus amylolyticus (Prokaryotes > Bacteria > Bacilli > Halobacillus)
Projected from a reference pathway through KEGG orthologs, so not all of it need apply to this organism.
Class: Metabolism > Energy metabolism

Carbon fixation is an important pathway for autotrophs living in various environments. Plants and cyanobacteria fix CO2 as organic compounds using solar energy mainly by the reductive pentose phosphate cycle (also called Calvin cycle, Calvin-Benson cycle, or Calvin-Benson-Bassham cycle). There are, at least, five additional carbon fixation pathways known to exist in autotrophic bacteria and archaea, which differ in reducing compounds, energy source, and oxygen sensitivity of enzymes. (i) The reductive citric acid cycle (Arnon-Buchanan cycle) is found in microaerophiles and anaerobes, such as green sulfur bacteria. In one complete turn of this cycle, four molecules of CO2 are fixed by the enzymes that are sensitive to oxygen, resulting in the production of one molecule of oxaloacetate, which is itself an intermediate of the cycle. (ii) The reductive acetyl-CoA pathway (Wood-Ljungdahl pathway) is found in strictly anaerobic bacteria and archaea (Proteobacteria, Planctomycetes, Spirochaetes, and Euryarchaeota), some of which are methane-forming. A bifunctional enzyme, carbon monoxide dehydrogenase/acetyl-CoA synthase, catalyzes the reactions from CO2 to CO and from CO2 to a methyl group, and then to generate acetyl-CoA. (iii) The 3-hydroxypropionate bicycle is found in some green non-sulphur bacteria of the family Chloroflexaceae. In one complete turn of this bicycle, three molecules of bicarbonate are converted into one molecule of pyruvate. In addition, this bicycle provides the secondary benefit of useful intermediates for biosynthesis: acetyl-CoA, glyoxylate, and succinyl-CoA. (iv) The hydroxypropionate-hydroxybutyrate cycle is found in aerobic Crenarchaeota, Acidianus, Metallosphaera, and Sulfolobales. Some of the intermediates and the carboxylation reactions are the same as in the 3-hydroxypropionate bicycle. One complete turn of this cycle generates two molecules of acetyl-CoA, one of which is reutilized in the the cycle and the other is removed for cell material biosynthesis. (v) The dicarboxylate-hydroxybutyrate cycle was named after its intermediates: succinate (a kind of dicarboxylate) and hydroxybutyrate. This cycle has been found only in Ignicoccus hospitals, a strictly anaerobic hyperthermophilic archaea. Recent genome study suggests that this cycle may exist in Desulfurococcales (to which Ignicoccus belongs) and Thermoproteales (a taxon close to the origin of archaea). The first half of the cycle, from acetyl-CoA to succinate-CoA, corresponds to the reductive citric acid cycle and the latter half of the cycle, from succinate-CoA to two molecules of acetyl-CoA, corresponds to the hydroxypropionate-hydroxybutyrate cycle.

Phosphate acetyltransferase-acetate kinase pathway, acetyl-CoA => acetate (module M00579, complete in this genome):
Step 1: Acetyl-CoA <=> Acetyl phosphate. Acetyl-CoA + Orthophosphate <=> CoA + Acetyl phosphate (R00230, EC 2.3.1.8). Catalysed by phosphate acetyltransferase: pta (MUO15_16540).
Step 2: Acetyl phosphate <=> Acetate. ATP + Acetate <=> ADP + Acetyl phosphate (R00315, EC 2.7.2.1). Catalysed by acetate kinase: MUO15_20625.

Reductive citrate cycle (Arnon-Buchanan cycle) (module M00173, partly present):
Step 1: Acetyl-CoA => Pyruvate. Reaction R01196 or R10866. No gene is listed for this step.
Step 2: Pyruvate => Phosphoenolpyruvate. ATP + Pyruvate + Orthophosphate <=> AMP + Phosphoenolpyruvate + Diphosphate (R00206, EC 2.7.9.1). Catalysed by pyruvate, orthophosphate dikinase: ppdK (MUO15_17680).
Step 3: Phosphoenolpyruvate => Oxaloacetate. Orthophosphate + Oxaloacetate <=> H2O + Phosphoenolpyruvate + CO2 (R00345, EC 4.1.1.31). Catalysed by phosphoenolpyruvate carboxylase: ppc (MUO15_10140).
  Alternative to steps 2-3: Pyruvate => Oxaloacetate. ATP + Pyruvate + HCO3- <=> ADP + Orthophosphate + Oxaloacetate (R00344, EC 6.4.1.1). Catalysed by pyruvate carboxylase: pyc (MUO15_05505).
Step 4: Oxaloacetate => (S)-Malate. (S)-Malate + NAD+ <=> Oxaloacetate + NADH + H+ (R00342, EC 1.1.1.37). Catalysed by malate dehydrogenase: mdh (MUO15_20770).
Step 5: (S)-Malate <=> Fumarate. (S)-Malate <=> Fumarate + H2O (R01082, EC 4.2.1.2). Catalysed by fumarate hydratase, class II: fumC (MUO15_07015).
Step 6: Fumarate <=> Succinate. Quinone + Succinate <=> Hydroquinone + Fumarate (R02164, EC 1.3.5.1). Catalysed by succinate dehydrogenase flavoprotein subunit: sdhA (MUO15_00150); succinate dehydrogenase iron-sulfur subunit: sdhB (MUO15_00155); succinate dehydrogenase cytochrome b subunit: MUO15_00145.
Step 7: Succinate => Succinyl-CoA. ATP + Succinate + CoA <=> ADP + Orthophosphate + Succinyl-CoA (R00405, EC 6.2.1.5). Catalysed by succinyl-CoA synthetase alpha subunit: sucD (MUO15_04260); succinyl-CoA synthetase beta subunit: sucC (MUO15_04265).
Step 8: Succinyl-CoA => 2-Oxoglutarate. Reaction R01197. No gene is listed for this step.
Step 9: 2-Oxoglutarate => Isocitrate. Isocitrate + NADP+ <=> 2-Oxoglutarate + CO2 + NADPH + H+ (R00267, EC 1.1.1.42). Catalysed by isocitrate dehydrogenase: icd (MUO15_20765).
Step 10: Isocitrate => cis-Aconitate. Isocitrate <=> cis-Aconitate + H2O (R01900, EC 4.2.1.3). Catalysed by aconitate hydratase A / 2-methylisocitrate dehydratase: acnA (MUO15_03530).
Step 11: cis-Aconitate => Citrate. Citrate <=> cis-Aconitate + H2O (R01325, EC 4.2.1.3). Catalysed by aconitate hydratase A / 2-methylisocitrate dehydratase: acnA.
Step 12: Citrate => (3S)-Citryl-CoA. Reaction R01322. No gene is listed for this step.
Step 13: (3S)-Citryl-CoA => Oxaloacetate + Acetyl-CoA. Reaction R00354. No gene is listed for this step.

Further reactions:
  Acetyl-CoA => Malonyl-CoA. ATP + Acetyl-CoA + HCO3- <=> ADP + Orthophosphate + Malonyl-CoA (R00742, EC 6.4.1.2). Catalysed by acetyl-CoA carboxylase, biotin carboxylase subunit: MUO15_03435; acetyl-CoA carboxylase carboxyl transferase subunit alpha: accA (MUO15_20735); acetyl-CoA carboxylase carboxyl transferase subunit beta: accD (MUO15_20730); acetyl-CoA carboxylase biotin carboxyl carrier protein: accB (MUO15_02110), MUO15_03430.
  (S)-Methylmalonyl-CoA => (R)-Methylmalonyl-CoA. (R)-Methylmalonyl-CoA <=> (S)-Methylmalonyl-CoA (R02765, EC 5.1.99.1). Catalysed by methylmalonyl-CoA/ethylmalonyl-CoA epimerase: MUO15_15405.
  (R)-Methylmalonyl-CoA <=> Succinyl-CoA (R00833, EC 5.4.99.2). Catalysed by methylmalonyl-CoA mutase, N-terminal domain: MUO15_02270.
  Acetoacetyl-CoA => Acetyl-CoA. 2 Acetyl-CoA <=> CoA + Acetoacetyl-CoA (R00238, EC 2.3.1.9). Catalysed by acetyl-CoA C-acetyltransferase: MUO15_16720, MUO15_18035, MUO15_18190.
  Formate + Tetrahydrofolate => 10-Formyltetrahydrofolate. Tetrahydrofolate + Formate + ATP <=> ADP + Orthophosphate + 10-Formyltetrahydrofolate (R00943, EC 6.3.4.3). Catalysed by formate--tetrahydrofolate ligase: MUO15_03060.
  10-Formyltetrahydrofolate => 5,10-Methenyltetrahydrofolate. 5,10-Methenyltetrahydrofolate + H2O <=> 10-Formyltetrahydrofolate + H+ (R01655, EC 3.5.4.9). Catalysed by methylenetetrahydrofolate dehydrogenase (NADP+) / methenyltetrahydrofolate cyclohydrolase: folD (MUO15_02130).
  5,10-Methenyltetrahydrofolate => 5,10-Methylenetetrahydrofolate. 5,10-Methylenetetrahydrofolate + NADP+ <=> 5,10-Methenyltetrahydrofolate + NADPH (R01220, EC 1.5.1.5). Catalysed by methylenetetrahydrofolate dehydrogenase (NADP+) / methenyltetrahydrofolate cyclohydrolase: folD.
  Acetate => Acetyl-CoA. ATP + Acetate + CoA <=> AMP + Diphosphate + Acetyl-CoA (R00235, EC 6.2.1.1). Catalysed by acetyl-CoA synthetase: MUO15_03410, MUO15_08090, acsA (MUO15_12025).

Modules complete in this genome:
  Phosphate acetyltransferase-acetate kinase pathway, acetyl-CoA => acetate (M00579)
